A KEGG organism pathway
Organism: Coriobacterium glomerans (Prokaryotes > Bacteria > Actinomycetota > Coriobacterium)
Genes are placed on KEGG's reference pathway by orthology. The organism may not use every step.

## Reaction sequence 1 (genes listed for only part of it)
1. D-Glucose 1-phosphate => UDP-glucose. UTP + D-Glucose 1-phosphate <=> Diphosphate + UDP-glucose (R00289, EC 2.7.7.9). Catalysed by UTP--glucose-1-phosphate uridylyltransferase: Corgl_1351.
2. UDP-glucose => Amylose. Reaction R00292. No gene is listed for this step.
3. From the substrate of step 1: D-Glucose 1-phosphate => ADP-glucose. ATP + D-Glucose 1-phosphate <=> Diphosphate + ADP-glucose (R00948, EC 2.7.7.27). Catalysed by glucose-1-phosphate adenylyltransferase: Corgl_1071, Corgl_1072.
4. ADP-glucose => Amylose. ADP-glucose + Amylose <=> ADP + Amylose (R02421, EC 2.4.1.21). Catalysed by starch synthase: Corgl_1073.
5. Amylose <=> Starch (R02110, EC 2.4.1.18). Catalysed by 1,4-alpha-glucan branching enzyme: Corgl_1069.

## Reaction sequence 2
1. Starch => D-Glucose 1-phosphate. Starch + Orthophosphate <=> Amylose + D-Glucose 1-phosphate (R02111, EC 2.4.1.1). Catalysed by glycogen phosphorylase: Corgl_1070; 4-alpha-glucanotransferase: Corgl_1213.
2. D-Glucose 1-phosphate <=> D-Glucose 6-phosphate (R08639, EC 5.4.2.2). Catalysed by phosphoglucomutase: Corgl_0044, Corgl_1196.

## Further reactions
D-Glucose => D-Glucose 6-phosphate. ATP + D-Glucose <=> ADP + D-Glucose 6-phosphate (R00299, EC 2.7.1.2). Catalysed by glucokinase: Corgl_1475, Corgl_1703.
D-Glucose 6-phosphate <=> D-Fructose 6-phosphate (R00771, EC 5.3.1.9). Catalysed by glucose-6-phosphate isomerase: Corgl_0700.
alpha,alpha'-Trehalose 6-phosphate => D-Glucose + D-Glucose 6-phosphate. H2O + alpha,alpha'-Trehalose 6-phosphate <=> D-Glucose + D-Glucose 6-phosphate (R00837, EC 3.2.1.93). Catalysed by trehalose-6-phosphate hydrolase: Corgl_0779.
alpha,alpha-Trehalose => alpha,alpha'-Trehalose 6-phosphate. alpha,alpha-Trehalose + Protein N(pi)-phospho-L-histidine <=> alpha,alpha'-Trehalose 6-phosphate + Protein histidine (R02780, EC 2.7.1.201). Catalysed by sugar PTS system EIIA component: Corgl_1424; trehalose PTS system EIIBC or EIIBCA component: Corgl_0778.
Cellobiose => D-Glucose. Cellobiose + H2O <=> 2 D-Glucose (R00306, EC 3.2.1.21). Catalysed by beta-glucosidase: Corgl_1758; beta-glucosidase: Corgl_0316.
Cellobiose => 6-Phospho-beta-D-glucosyl-(1,4)-D-glucose. Protein N(pi)-phospho-L-histidine + Cellobiose <=> Protein histidine + 6-Phospho-beta-D-glucosyl-(1,4)-D-glucose (R11172, EC 2.7.1.205). Catalysed by cellobiose PTS system EIIA component: Corgl_0501, Corgl_1169, Corgl_1446, Corgl_1476, Corgl_1573; cellobiose PTS system EIIB component: Corgl_0105, Corgl_0503, Corgl_0526, Corgl_1171, Corgl_1445, Corgl_1477, Corgl_1572, Corgl_1614; cellobiose PTS system EIIC component: Corgl_0104, Corgl_0504, Corgl_0530, Corgl_0940, Corgl_1170, Corgl_1443, Corgl_1478, Corgl_1571, Corgl_1615, Corgl_1693, Corgl_1759.
6-Phospho-beta-D-glucosyl-(1,4)-D-glucose => D-Glucose 6-phosphate + D-Glucose. 6-Phospho-beta-D-glucosyl-(1,4)-D-glucose + H2O <=> D-Glucose + D-Glucose 6-phosphate (R00839, EC 3.2.1.86). Catalysed by 6-phospho-beta-glucosidase: Corgl_1568; 6-phospho-beta-glucosidase: Corgl_0159, Corgl_0941, Corgl_1168, Corgl_1442, Corgl_1448, Corgl_1479, Corgl_1570, Corgl_1602.
Cellodextrin => Cellobiose + D-Glucose. Cellodextrin + (n-2) H2O <=> (n-2) D-Glucose + Cellobiose (R02887, EC 3.2.1.21). Catalysed by beta-glucosidase: Corgl_1758; beta-glucosidase: Corgl_0316.
Maltose => Maltose 6'-phosphate. Protein N(pi)-phospho-L-histidine + Maltose <=> Protein histidine + Maltose 6'-phosphate (R04111, EC 2.7.1.208). Catalysed by sugar PTS system EIIA component: Corgl_1424.
Maltose => D-Glucose + Amylose. Amylose + n D-Glucose <=> n Maltose (R05196, EC 2.4.1.25). Catalysed by 4-alpha-glucanotransferase: Corgl_1213.
Sucrose => D-Glucose + D-Fructose. Sucrose + H2O <=> D-Fructose + D-Glucose (R00801, EC 3.2.1.26). Catalysed by beta-fructofuranosidase: Corgl_0351, Corgl_0588.
D-Fructose => D-Fructose 6-phosphate. ATP + D-Fructose <=> ADP + D-Fructose 6-phosphate (R00760, EC 2.7.1.4). Catalysed by fructokinase: Corgl_1567.
Sucrose => Sucrose 6-phosphate. Sucrose + Protein N(pi)-phospho-L-histidine <=> Sucrose 6-phosphate + Protein histidine (R00811, EC 2.7.1.211). Catalysed by sucrose PTS system EIIBCA or EIIBC component: Corgl_0350.
Sucrose 6-phosphate => D-Fructose + D-Glucose 6-phosphate. Sucrose 6-phosphate + H2O <=> D-Fructose + D-Glucose 6-phosphate (R03921, EC 3.2.1.26). Catalysed by beta-fructofuranosidase: Corgl_0351, Corgl_0588.
1,3-beta-D-Glucan => D-Glucose. 1,3-beta-D-Glucan + H2O <=> D-Glucose + 1,3-beta-D-Glucan (R00308, EC 3.2.1.58). Catalysed by glucan 1,3-beta-glucosidase: Corgl_0352, Corgl_1695.
beta-D-Glucoside => D-Glucose. beta-D-Glucoside + H2O <=> D-Glucose + ROH (R03527, EC 3.2.1.21). Catalysed by beta-glucosidase: Corgl_1758; beta-glucosidase: Corgl_0316.

## Compounds on the reference map, across all species
UDP-glucose; D-Glucose; D-Fructose 6-phosphate; Sucrose; D-Glucose 6-phosphate; D-Fructose; D-Glucose 1-phosphate; Cellobiose; Maltose; Isomaltose; Starch; Dextran; GDP-glucose; ADP-glucose; CDP-glucose; beta-D-Glucose 1-phosphate; alpha,alpha'-Trehalose 6-phosphate; Amylose; Dextrin; Cellulose; beta-D-Glucoside; 1,3-beta-D-Glucan; Cyclomaltodextrin; alpha,alpha-Trehalose; alpha-D-Glucose 1,6-bisphosphate; Levanbiose; Cellodextrin; Maltodextrin; Sucrose 6'-phosphate; Maltose 6'-phosphate; (2,1-beta-D-Fructosyl)n; 6-Phospho-beta-D-glucosyl-(1,4)-D-glucose; 3-Ketosucrose; Levan; 1-alpha-D-[(1->4)-alpha-D-Glucosyl](n-1)-alpha-D-glucopyranoside; Sucrose 6-phosphate; alpha-Maltose 1-phosphate

Name of this pathway: Starch and sucrose metabolism - Coriobacterium glomerans
KEGG pathway cgo00500
Class: Metabolism > Carbohydrate metabolism

## Modules complete in this genome
Glycogen biosynthesis, glucose-1P => glycogen/starch (M00854)

## Related pathways
Glycolysis / Gluconeogenesis; Amino sugar and nucleotide sugar metabolism
